EMBL GEMs Bordetella pertussis Tohama I: Nitrogen metabolism
Organism: Bordetella pertussis Tohama I
4 reactions and 3 genes.
The model file names no subsystems; reactions are grouped by the subsystem or pathway that their identifiers have in BiGG, VMH, KEGG or MetaCyc, so a group may be only a fragment of its pathway.

reaction | equation | compartment | EC | gene rule | PMID
GLYCL_2: GLYCL 2 | CO2 + 5,10-Methylenetetrahydrofolate + NADH + Ammonium => Glycine + NAD+ + 5,6,7,8-Tetrahydrofolate | cytosol | 2.1.2.10 | NP_879084.1 | -
H2CO3D: Carboxylic acid dissociation | CO2 + H2O <=> Carbonic acid | cytosol | - | NP_881951.1 | -
NODOx: Nitric oxide dioxygenase | NADH + 2 Nitric oxide + 2 O2 => H+ + NAD+ + 2 Nitrate | cytosol | 1.14.12.17 | NP_880857.1 | -
NODOy: Nitric oxide dioxygenase | NADPH + 2 Nitric oxide + 2 O2 => H+ + NADP+ + 2 Nitrate | cytosol | 1.14.12.17 | NP_880857.1 | -